# Exopolysaccharide biosynthesis - Pseudomonas ogarae SWRI108
KEGG pathway pza00543
Organism: Pseudomonas ogarae SWRI108 (Prokaryotes > Bacteria > other Gammaproteobacteria > Pseudomonas)
Genes are placed on KEGG's reference pathway by orthology. The organism may not use every step.
Class: Metabolism > Glycan biosynthesis and metabolism

Extracellular polysaccharides or exopolysaccharides (EPS) are diverse macromolecules synthesized by microorganisms and secreted into the surrounding environment. Major parts of biofilms for bacterial communities are formed by exopolysaccharides, such as colonic acid, alginate, Psl polysaccharide, poly-N-acetyl-glucosamine and vibrio polysaccharide. Other examples of EPSs include amylovoran and stewartan in plant-pathogenic bacteria, as well as industrially used xanthan.

Genes
* alg8 (HU749_024145): mannuronan synthase [K19290; EC 2.4.1.33]
* HU749_024150: alginate biosynthesis protein Alg44 [K19291; EC 2.4.1.33]
* HU749_024180: MBOAT family protein [K19294]
* HU749_024185: alginate O-acetyltransferase [K19295]
* HU749_024190: alginate O-acetyltransferase AlgF [K19296]
* HU749_024170: alginate O-acetyltransferase [K19293]
* pgaC (HU749_001740): poly-beta-1,6 N-acetyl-D-glucosamine synthase [K11936; EC 2.4.1.-]
* pgaD (HU749_001745): poly-beta-1,6-N-acetyl-D-glucosamine biosynthesis protein PgaD [K11937]
* cysE (HU749_005955): serine O-acetyltransferase [K00640; EC 2.3.1.30]
